Organism: Zygosaccharomyces bailii CLIB 213. Proteins placed by automatic annotation (unreviewed entries).

Member: glycine hydroxymethyltransferase (EC 2.1.2.1). Genes: BN860_09978g (A0A8J2T545), BN860_00496g (A0A8J2TAJ1)
  (6R)-5,10-methylene-5,6,7,8-tetrahydrofolate + glycine + H2O = (6S)-5,6,7,8-tetrahydrofolate + L-serine [RHEA:15481]
Member: methenyltetrahydrofolate cyclohydrolase (EC 3.5.4.9); methylenetetrahydrofolate dehydrogenase (NADP(+)) (EC 1.5.1.5); formate--tetrahydrofolate ligase (EC 6.3.4.3). Genes: BN860_07228g (A0A8J2T435), BN860_01904g (A0A8J2TAK2)
  (6R)-5,10-methenyltetrahydrofolate + H2O = (6R)-10-formyltetrahydrofolate + H(+) [RHEA:23700]
  (6R)-5,10-methylene-5,6,7,8-tetrahydrofolate + NADP(+) = (6R)-5,10-methenyltetrahydrofolate + NADPH [RHEA:22812]
  (6S)-5,6,7,8-tetrahydrofolate + formate + ATP = (6R)-10-formyltetrahydrofolate + ADP + phosphate [RHEA:20221]
Other members. Genes: BN860_01310g (A0A8J2T7R1), BN860_12992g (A0A8J2X7D9)

Pathway: tetrahydrofolate interconversion (one-carbon metabolism) in Zygosaccharomyces bailii CLIB 213.
